Propanoyl-CoA degradation in Patagioenas fasciata monilis

Class: Metabolic intermediate metabolism. Proteins placed by automatic annotation (unreviewed entries).

Sub-pathway: succinyl-CoA from propanoyl-CoA
Step 1 of 3: propionyl-CoA carboxylase (EC 6.4.1.3). Genes: AV530_016871 (A0A1V4J3W1)
  propanoyl-CoA + hydrogencarbonate + ATP = (S)-methylmalonyl-CoA + ADP + phosphate + H(+) [RHEA:23720]
  butanoyl-CoA + hydrogencarbonate + ATP = (2S)-ethylmalonyl-CoA + ADP + phosphate + H(+) [RHEA:59520]
